Heme O biosynthesis in Sphingomonas piscis

Class: Porphyrin-containing compound metabolism. Proteins placed by automatic annotation (unreviewed entries).

Sub-pathway: heme O from protoheme
Step 1 of 1: heme o synthase (EC 2.5.1.141). Genes: ctaB (G7077_08560, A0A6G7YTF5)
  heme b + (2E,6E)-farnesyl diphosphate + H2O = Fe(II)-heme o + diphosphate [RHEA:28070]
